Porphyrin and chlorophyll metabolism in Metallosphaera cuprina Ar-4
Subsystem of KBase model GCF_000204925.1, a genome-scale metabolic model of Metallosphaera cuprina Ar-4. It holds 31 reactions and 17 genes.
The model file names no subsystems; reactions are grouped by the subsystem or pathway that their identifiers have in BiGG, VMH, KEGG or MetaCyc, so a group may be only a fragment of its pathway.

1. S-Adenosyl-L-methionine:precorrin-4 C20-methyltransferase (rxn02775_c0), EC 2.1.1.130
   S-Adenosyl-L-methionine + Precorrin 2 <-> S-Adenosyl-homocysteine + H+ + Precorrin 3A  (cytosol)
   Genes: MCUP_RS06615

2. cobalt-precorrin-4 methyltransferase (rxn04048_c0), EC 2.1.1.133
   S-Adenosyl-L-methionine + Cobalt-precorrin 4 <-> S-Adenosyl-homocysteine + H+ + Cobalt-precorrin 5  (cytosol)
   Genes: MCUP_RS06620

3. S-adenosyl-L-methionine:precorrin-4 C11 methyltransferase (rxn03514_c0), EC 2.1.1.133
   S-Adenosyl-L-methionine + Precorrin 4 <-> S-Adenosyl-homocysteine + H+ + Precorrin 5  (cytosol)
   Genes: MCUP_RS06620

4. S-Adenosyl-L-methionine:precorrin-3B C17-methyltransferase (rxn03513_c0), EC 2.1.1.131
   S-Adenosyl-L-methionine + Precorrin 3B <-> S-Adenosyl-homocysteine + 2 H+ + Precorrin 4  (cytosol)
   Genes: MCUP_RS01005

5. precorrin-3B C17-methyltransferase (rxn04047_c0), EC 2.1.1.131
   S-Adenosyl-L-methionine + Cobalt-precorrin 3 <-> S-Adenosyl-homocysteine + Cobalt-precorrin 4  (cytosol)
   Genes: MCUP_RS01005

6. 5-aminolevulinate hydro-lyase (adding 5-aminolevulinate and cyclizing; porphobilinogen-forming) (rxn00029_c0), EC 4.2.1.24
   2 5-Aminolevulinate -> 2 H2O + H+ + Porphobilinogen  (cytosol)
   Genes: hemB

7. porphobilinogen:(4-[2-carboxyethyl]-3-[carboxymethyl]pyrrol-2-yl)methyltransferase (hydrolysing) (rxn00060_c0), EC 2.5.1.61, 4.3.1.8
   H2O + 4 Porphobilinogen -> 4 NH3 + Hydroxymethylbilane  (cytosol)
   Genes: hemC

8. Hydroxymethylbilane hydro-lyase(cyclizing) (rxn02264_c0), EC 4.2.1.75
   Hydroxymethylbilane <-> H2O + UroporphyrinogenIII  (cytosol)
   Genes: MCUP_RS08745

9. Uroporphyrinogen-III carboxy-lyase (rxn02288_c0), EC 4.1.1.37
   4 H+ + UroporphyrinogenIII -> 4 CO2 + CoproporphyrinogenIII  (cytosol)

10. Coproporphyrinogen:oxygen oxidoreductase(decarboxylating) (rxn02303_c0), EC 1.3.3.3
   O2 + 2 H+ + CoproporphyrinogenIII -> 2 H2O + 2 CO2 + ProtoporphyrinogenIX  (cytosol)

11. L-threonine-O-3-phosphate carboxy-lyase (rxn04385_c0), EC 4.1.1.81
   H+ + L-Threonine phosphate -> CO2 + (R)-1-Aminopropan-2-yl phosphate  (cytosol)
   Genes: MCUP_RS00555

12. adenosylcobyric acid:(R)-1-aminopropan-2-yl phosphate ligase (rxn04384_c0), EC 6.3.1.10
   ATP + (R)-1-Aminopropan-2-yl phosphate + Adenosylcobyric acid <-> ADP + Phosphate + H+ + Adenosyl cobinamide phosphate  (cytosol)
   Genes: MCUP_RS08850

13. Adenosyl cobinamide phosphate guanyltransferase (rxn03537_c0), EC 2.7.7.62
   GTP + Adenosyl cobinamide phosphate -> PPi + H+ + Adenosylcobinamide-GDP  (cytosol)

14. Adenosylcobalamin 5'-phosphate synthase (rxn03538_c0), EC 2.7.8.26
   alpha-Ribazole + Adenosylcobinamide-GDP <-> H+ + GMP + Calomide  (cytosol)
   Genes: MCUP_RS08845

15. (S)-4-Amino-5-oxopentanoate 4,5-aminomutase (rxn01629_c0), EC 5.4.3.8
   5-Aminolevulinate <-> L-Glutamate1-semialdehyde  (cytosol)
   Genes: hemL

16. L-glutamate-semialdehyde: NADP+ oxidoreductase(L-glutamyl-tRNA(Glu)-forming) (rxn06591_c0), EC 1.2.1.70
   NADPH + H+ + L-Glutamyl-tRNA-Glu <-> NADP + L-Glutamate1-semialdehyde + tRNA-Glu  (cytosol)
   Genes: MCUP_RS08765

17. L-Glutamate:tRNA(Glu) ligase (AMP-forming) (rxn06937_c0), EC 6.1.1.17, 6.1.1.24
   ATP + L-Glutamate + tRNA-Glu -> PPi + AMP + H+ + L-Glutamyl-tRNA-Glu  (cytosol)
   Genes: MCUP_RS00810

18. adenosylcobyric acid synthase (glutamine-hydrolysing) (rxn03540_c0), EC 6.3.5.10
   4 H2O + 4 ATP + 4 L-Glutamine + Adenosyl cobyrinate diamide <-> 4 ADP + 4 Phosphate + 4 L-Glutamate + 4 H+ + Adenosylcobyric acid  (cytosol)
   Genes: MCUP_RS08840

19. adenosylcobyric acid:(R)-1-aminopropan-2-ol ligase (ADP-forming) (rxn05054_c0), EC 6.3.1.10
   ATP + 1-Aminopropan-2-ol + Adenosylcobyric acid <-> ADP + Phosphate + H+ + Adenosyl cobinamide  (cytosol)
   Genes: MCUP_RS08850

20. Adenosyl cobinamide kinase (rxn03536_c0), EC 2.7.1.156
   ATP + Adenosyl cobinamide -> ADP + H+ + Adenosyl cobinamide phosphate  (cytosol)

21. precorrin-8X methylmutase (rxn04052_c0), EC 5.4.1.2, 5.4.99.60
   2 H+ + Cobalt-precorrin 8 <-> Cobyrinate  (cytosol)
   Genes: MCUP_RS00970

22. cob(II)yrinic acid-a,c-diamide:FMN oxidoreductase (rxn11650_c0), EC 1.16.8.1
   FMNH2 + 2 Cob(II)yrinate diamide <-> FMN + 3 H+ + 2 Cob(I)yrinate diamide  (cytosol)
   Genes: bluB

23. Nicotinate-nucleotide:dimethylbenzimidazole phospho-D-ribosyltransferase (rxn02897_c0), EC 2.4.2.21
   Nicotinate ribonucleotide + Dimethylbenzimidazole <-> H+ + Niacin + alpha-Ribazole 5'-phosphate  (cytosol)
   Genes: cobT

24. alpha-ribazole 5-phosphate phosphatase (rxn03150_c0), EC 3.1.3.73
   H2O + alpha-Ribazole 5'-phosphate -> Phosphate + alpha-Ribazole  (cytosol)

25. Precorrin 8X 11,12-methylmutase (rxn03512_c0), EC 5.4.1.2, 5.4.99.61
   3 H+ + Precorrin 8 <-> Hydrogenobyrinate  (cytosol)
   Genes: MCUP_RS00970

26. S-Adenosyl-L-methionine:uroporphyrin-III C-methyltransferase (rxn02774_c0), EC 1.3.1.76
   NAD + Precorrin 2 -> NADH + 2 H+ + Sirohydrochlorin  (cytosol)

27. S-Adenosyl-L-methionine:uroporphyrin-III C-methyltransferase (rxn02056_c0), EC 4.99.1.4
   Sirohydrochlorin + Fe2+ -> 2 H+ + Siroheme  (cytosol)

28. ATP:cobinamide Cobeta-adenosyltransferase (rxn05029_c0), EC 2.5.1.17
   ATP + H+ + Cobinamide -> Triphosphate + Adenosyl cobinamide  (cytosol)

29. Fe(II):oxygen oxidoreductase (rxn00056_c0), EC 1.16.3.1
   2 H2O + 4 fe3 -> O2 + 4 H+ + 4 Fe2+  (cytosol)

30. protoheme ferro-lyase (protoporphyrin-forming) (rxn00224_c0), EC 4.99.1.1
   Protoporphyrin + Fe2+ -> Heme + 2 H+  (cytosol)

31. protoheme IX farnesyltransferase (rxn08707_c0), EC 2.5.1.-
   H2O + Heme + Farnesyldiphosphate <-> PPi + H+ + hemeO  (cytosol)
   Genes: cyoE

Genes: MCUP_RS06620, MCUP_RS08850, MCUP_RS06615, hemC, MCUP_RS08745, MCUP_RS00810, hemB, MCUP_RS00555, hemL, MCUP_RS08840, MCUP_RS00970, cyoE, bluB, MCUP_RS08845, MCUP_RS01005, cobT, MCUP_RS08765